Limonene and pinene degradation - Nocardioides daphniae
KEGG pathway ndp00903
Organism: Nocardioides daphniae (Prokaryotes > Bacteria > Actinomycetota > Nocardioides)
Genes are placed on KEGG's reference pathway by orthology. The organism may not use every step.
Class: Metabolism > Metabolism of terpenoids and polyketides

[Reactions]
(3S,6R)-6-Isopropenyl-3-methyl-2-oxo-oxepanone => (5R)-6-Hydroxy-5-isopropenyl-2-methylhexanoate. (3S,6R)-6-Isopropenyl-3-methyl-2-oxo-oxepanone + H2O <=> (5R)-6-Hydroxy-5-isopropenyl-2-methylhexanoate (R06391, EC 3.1.1.83). Catalysed by epsilon-lactone hydrolase: E2C04_15915.
(4R,7R)-4-Isopropenyl-7-methyl-2-oxo-oxepanone => (3R)-6-Hydroxy-3-isopropenyl-heptanoate. (4R,7R)-4-Isopropenyl-7-methyl-2-oxo-oxepanone + H2O <=> (3R)-6-Hydroxy-3-isopropenyl-heptanoate (R06390, EC 3.1.1.83). Catalysed by epsilon-lactone hydrolase: E2C04_15915.
Perillyl aldehyde => Perillic acid. Perillyl aldehyde + H2O + NAD+ <=> Perillic acid + NADH + H+ (R06366, EC 1.2.1.3). Catalysed by aldehyde dehydrogenase (NAD+): E2C04_13190.
(3S,6S)-6-Isopropenyl-3-methyl-2-oxo-oxepanone => (5S)-6-Hydroxy-5-isopropenyl-2-methylhexanoate. (3S,6S)-6-Isopropenyl-3-methyl-2-oxo-oxepanone + H2O <=> (5S)-6-Hydroxy-5-isopropenyl-2-methylhexanoate (R06393, EC 3.1.1.83). Catalysed by epsilon-lactone hydrolase: E2C04_15915.
(4S,7R)-4-Isopropenyl-7-methyl-2-oxo-oxepanone => (3S)-6-Hydroxy-3-isopropenyl-heptanoate. (4S,7R)-4-Isopropenyl-7-methyl-2-oxo-oxepanone + H2O <=> (3S)-6-Hydroxy-3-isopropenyl-heptanoate (R06392, EC 3.1.1.83). Catalysed by epsilon-lactone hydrolase: E2C04_15915.
